A KEGG organism pathway
Organism: Bdellovibrio bacteriovorus Tiberius (Prokaryotes > Bacteria > Bdellovibrionota > Bdellovibrio)
Derived from the reference map by orthology, which does not show that the pathway is active here.

Reaction sequence 1 (genes listed for only part of it):
1. L-Glutamate => L-Glutamyl-tRNA(Glu). tRNA(Glu) + L-Glutamate + ATP <=> L-Glutamyl-tRNA(Glu) + Diphosphate + AMP (R05578, EC 6.1.1.17, 6.1.1.24). Catalysed by glutamyl-tRNA synthetase: gltX (Bdt_2271).
2. L-Glutamyl-tRNA(Glu) => (S)-4-Amino-5-oxopentanoate. L-Glutamyl-tRNA(Glu) + NADPH + H+ <=> (S)-4-Amino-5-oxopentanoate + tRNA(Glu) + NADP+ (R04109, EC 1.2.1.70). Catalysed by glutamyl-tRNA reductase: hemA (Bdt_3358).
3. (S)-4-Amino-5-oxopentanoate => 5-Aminolevulinate. 5-Aminolevulinate <=> (S)-4-Amino-5-oxopentanoate (R02272, EC 5.4.3.8). Catalysed by glutamate-1-semialdehyde 2,1-aminomutase: hemL (Bdt_3360).
4. 5-Aminolevulinate => Porphobilinogen. 2 5-Aminolevulinate <=> Porphobilinogen + 2 H2O (R00036, EC 4.2.1.24). Catalysed by porphobilinogen synthase: hemB (Bdt_3357).
5. Porphobilinogen => Hydroxymethylbilane. 4 Porphobilinogen + H2O <=> Hydroxymethylbilane + 4 Ammonia (R00084, EC 2.5.1.61). Catalysed by hydroxymethylbilane synthase: hemC (Bdt_3359).
6. Hydroxymethylbilane => Uroporphyrinogen III. Reaction R03165. No gene is listed for this step.
7. Uroporphyrinogen III => Coproporphyrinogen III. Uroporphyrinogen III <=> Coproporphyrinogen III + 4 CO2 (R03197, EC 4.1.1.37). Catalysed by uroporphyrinogen decarboxylase: hemE (Bdt_3363).
8. Coproporphyrinogen III => Protoporphyrinogen IX. Coproporphyrinogen III + 2 S-Adenosyl-L-methionine <=> Protoporphyrinogen IX + 2 CO2 + 2 L-Methionine + 2 5'-Deoxyadenosine (R06895, EC 1.3.98.3). Catalysed by oxygen-independent coproporphyrinogen III oxidase: hemN (Bdt_3364).
9. Protoporphyrinogen IX => Protoporphyrin. Protoporphyrinogen IX + 3 Oxygen <=> Protoporphyrin + 3 Hydrogen peroxide (R03222, EC 1.3.3.4). Catalysed by protoporphyrinogen/coproporphyrinogen III oxidase: hemG (Bdt_3365).
10. Protoporphyrin => Heme. Protoporphyrin + Fe2+ <=> Heme + 2 H+ (R00310, EC 4.98.1.1). Catalysed by protoporphyrin/coproporphyrin ferrochelatase: hemH (Bdt_3366).

Reaction sequence 2 (genes listed for only part of it):
1. L-Glutamyl-tRNA(Glu) => (S)-4-Amino-5-oxopentanoate. Reaction R04109 (hemA), as in step 2 of reaction sequence 1.
2. (S)-4-Amino-5-oxopentanoate => 5-Aminolevulinate. Reaction R02272 (hemL), as in step 3 of reaction sequence 1.
3. 5-Aminolevulinate => Porphobilinogen. Reaction R00036 (hemB), as in step 4 of reaction sequence 1.
4. Porphobilinogen => Hydroxymethylbilane. Reaction R00084 (hemC), as in step 5 of reaction sequence 1.
5. Hydroxymethylbilane => Uroporphyrinogen III. Reaction R03165. No gene is listed for this step.
6. Uroporphyrinogen III => Coproporphyrinogen III. Reaction R03197 (hemE), as in step 7 of reaction sequence 1.
7. Coproporphyrinogen III => Coproporphyrin III. Coproporphyrinogen III + 3 Oxygen <=> Coproporphyrin III + 3 Hydrogen peroxide (R04178, EC 1.3.3.15). Catalysed by protoporphyrinogen/coproporphyrinogen III oxidase: hemG.
8. Coproporphyrin III => Fe-coproporphyrin III. Fe-coproporphyrin III + 2 H+ <=> Coproporphyrin III + Fe2+ (R11329, EC 4.99.1.9). Catalysed by protoporphyrin/coproporphyrin ferrochelatase: hemH.
9. Fe-coproporphyrin III => Heme. Reaction R11522. No gene is listed for this step.

Further reactions:
  Cob(II)yrinate a,c diamide => Adenosyl cobyrinate a,c diamide. 2 ATP + 2 Cob(II)yrinate a,c diamide + [Reduced NADPH---hemoprotein reductase] <=> 2 Triphosphate + 2 Adenosyl cobyrinate a,c diamide + [Oxidized NADPH---hemoprotein reductase] (R12184, EC 2.5.1.17). Catalysed by cob(I)alamin adenosyltransferase: Bdt_1596.
  Cob(I)yrinate a,c diamide => Adenosyl cobyrinate a,c diamide. Cob(I)yrinate a,c diamide + ATP <=> Adenosyl cobyrinate a,c diamide + Triphosphate (R05220, EC 2.5.1.17). Catalysed by cob(I)alamin adenosyltransferase: Bdt_1596.
  Uroporphyrinogen I => Coproporphyrinogen I. Uroporphyrinogen I <=> Coproporphyrinogen I + 4 CO2 (R04972, EC 4.1.1.37). Catalysed by uroporphyrinogen decarboxylase: hemE.
  Fe2+ => Fe3+. Oxygen + 4 Fe2+ + 4 H+ <=> 4 Fe3+ + 2 H2O (R00078, EC 1.16.3.1). Catalysed by bacterioferritin: bfr (Bdt_1503).
  Heme => Heme O. Heme + H2O + trans,trans-Farnesyl diphosphate <=> Heme O + Diphosphate (R07411, EC 2.5.1.141). Catalysed by heme o synthase: ctaB (Bdt_0285).
  Heme O => Heme A. Heme O + H2O + 2 Acceptor <=> Heme A + 2 Reduced acceptor (R07412, EC 1.17.99.9). Catalysed by heme a synthase: ctaA (Bdt_2170).
  Cob(I)alamin => Cobamide coenzyme. ATP + Cob(I)alamin <=> Triphosphate + Cobamide coenzyme (R01492, EC 2.5.1.17). Catalysed by cob(I)alamin adenosyltransferase: Bdt_1596.
  Cobinamide => Adenosyl cobinamide. ATP + Cobinamide <=> Triphosphate + Adenosyl cobinamide (R07268, EC 2.5.1.17). Catalysed by cob(I)alamin adenosyltransferase: Bdt_1596.

The pathway described above: Porphyrin metabolism - Bdellovibrio bacteriovorus Tiberius
KEGG pathway bbat00860
Class: Metabolism > Metabolism of cofactors and vitamins
